DUMP biosynthesis in Legionella maceachernii

Class: Pyrimidine metabolism. Proteins placed by automatic annotation (unreviewed entries).

Sub-pathway: dUMP from dCTP (dUTP route)
Step 1 of 2: dCTP deaminase (EC 3.5.4.13). Genes: dcd (Lmac_3083, A0A0W0VW33)
  dCTP + H2O + H(+) = dUTP + NH4(+) [RHEA:22680]
Step 2 of 2: dUTP diphosphatase (EC 3.6.1.23). Genes: dut (Lmac_1403, A0A0W0W4P6)
  dUTP + H2O = dUMP + diphosphate + H(+) [RHEA:10248]
